# ABC transporters - Francisella halioticida
KEGG pathway fha02010
Organism: Francisella halioticida (Prokaryotes > Bacteria > other Gammaproteobacteria > Francisella)
Genes are placed on KEGG's reference pathway by orthology. The organism may not use every step.
Class: Environmental Information Processing > Membrane transport

The ATP-binding cassette (ABC) transporters form one of the largest known protein families, and are widespread in bacteria, archaea, and eukaryotes. They couple ATP hydrolysis to active transport of a wide variety of substrates such as ions, sugars, lipids, sterols, peptides, proteins, and drugs. The structure of a prokaryotic ABC transporter usually consists of three components; typically two integral membrane proteins each having six transmembrane segments, two peripheral proteins that bind and hydrolyze ATP, and a periplasmic (or lipoprotein) substrate-binding protein. Many of the genes for the three components form operons as in fact observed in many bacterial and archaeal genomes. On the other hand, in a typical eukaryotic ABC transporter, the membrane spanning protein and the ATP-binding protein are fused, forming a multi-domain protein with the membrane-spanning domain (MSD) and the nucleotide-binding domain (NBD).

## Interactions and regulation (reference wiring, genes placed by orthology)
Molybdate is linked to the complex of CDV26_01110 [modC] + modB + modA (relation type not given).
Lipoprotein is linked to the complex of CDV26_08610 [lolD] + CDV26_08615 [lolC_E_F] (relation type not given).
Putrescine is linked to the complex of CDV26_03520 [potI] + CDV26_03530 [potG] + CDV26_04185 [potF] + CDV26_03525 [potH] (relation type not given).
Lipopolysaccharide is linked to the complex of lptB + lptG + lptF (relation type not given).
D-Methionine is linked to the complex of CDV26_07300 [metN] + CDV26_07305 [metI] (relation type not given).
Phospholipid is linked to the complex of CDV26_02010 [mlaF]/CDV26_03285 [mlaF] + CDV26_02005 [mlaE]/CDV26_03290 [mlaE] + CDV26_01995 [mlaC] + mlaD/CDV26_03280 [mlaD] + CDV26_01990 [mlaB] (relation type not given).

## Genes
modA (CDV26_01120): molybdate ABC transporter substrate-binding protein [K02020]
modB (CDV26_01115): molybdenum ABC transporter permease subunit [K02018]
CDV26_01110: hypothetical protein [K02017; EC 7.3.2.5]
CDV26_04185: polyamine ABC transporter substrate-binding protein [K11073]
CDV26_03520: putrescine ABC transporter permease PotI [K11074]
CDV26_03525: putrescine ABC transporter permease PotH [K11075]
CDV26_03530: polyamine ABC transporter ATP-binding protein [K11076; EC 7.6.2.16]
CDV26_01995: hypothetical protein [K07323]
mlaD (CDV26_02000): outer membrane lipid asymmetry maintenance protein MlaD [K02067]
CDV26_03280: mammalian cell entry protein [K02067]
CDV26_02005: ABC transporter permease [K02066]
CDV26_03290: ABC transporter permease [K02066]
CDV26_01990: hypothetical protein [K07122]
CDV26_02010: phospholipid ABC transporter ATP-binding protein MlaF [K02065]
CDV26_03285: ABC transporter ATP-binding protein [K02065]
CDV26_07305: metal ABC transporter substrate-binding protein [K02072]
CDV26_07300: methionine ABC transporter ATP-binding protein [K02071]
CDV26_08615: lipoprotein-releasing system transmembrane subunit LolC [K09808]
CDV26_08610: lipoprotein-releasing system ATP-binding protein LolD [K09810; EC 7.6.2.-]
lptF (CDV26_05155): LPS export ABC transporter permease LptF [K07091]
lptG (CDV26_05150): LPS export ABC transporter permease LptG [K11720]
lptB (CDV26_06120): LPS export ABC transporter ATP-binding protein [K06861; EC 7.5.2.5]
msbA (CDV26_10525): lipid A export permease/ATP-binding protein MsbA [K11085; EC 7.5.2.6]
CDV26_05475: cysteine/glutathione ABC transporter ATP-binding protein/permease CydC [K16012]
CDV26_05470: cysteine/glutathione ABC transporter permease/ATP-binding protein CydD [K16013]
